L-glutamate biosynthesis via GLT pathway in Lobosporangium transversale

Class: Amino-acid biosynthesis. Proteins placed by automatic annotation (unreviewed entries).

Sub-pathway: L-glutamate from 2-oxoglutarate and L-glutamine (NAD(+) route)
Step 1 of 1: glutamate synthase (NADH) (EC 1.4.1.14). Genes: BCR41DRAFT_425774 (A0A1Y2G9T1)
  2 L-glutamate + NAD(+) = L-glutamine + 2-oxoglutarate + NADH + H(+) [RHEA:13753]
